L-alanine degradation via dehydrogenase pathway in Salana multivorans

Class: Amino-acid degradation. Proteins placed by automatic annotation (unreviewed entries).

Sub-pathway: NH(3) and pyruvate from L-alanine
Step 1 of 1: alanine dehydrogenase (EC 1.4.1.1). Genes: EDD28_2936 (A0A3N2D166)
  L-alanine + NAD(+) + H2O = pyruvate + NH4(+) + NADH + H(+) [RHEA:18405]
